# Photosynthesis > photorespiration > hydroxypyruvate reductase activities

Organism: Hordeum vulgare
Source: MapMan bin assignment (PLAZA 5.0)

Photosynthesis > photorespiration > hydroxypyruvate reductase activities > peroxisomal hydroxypyruvate reductase (HPR1) (1):
- Horvu_MOREX_Un01G000400

Photosynthesis > photorespiration > hydroxypyruvate reductase activities > non-peroxisomal hydroxypyruvate reductase (HPR) (6):
Horvu_MOREX_2H01G032200, Horvu_MOREX_2H01G032300, Horvu_MOREX_2H01G032400, Horvu_MOREX_2H01G032800, Horvu_MOREX_2H01G033000, Horvu_MOREX_3H01G199600

Identifier: 1.3.6
Parent bin: Photosynthesis > photorespiration
Child terms with annotated genes: Photosynthesis > photorespiration > hydroxypyruvate reductase activities > peroxisomal hydroxypyruvate reductase (HPR1) (1); Photosynthesis > photorespiration > hydroxypyruvate reductase activities > non-peroxisomal hydroxypyruvate reductase (HPR) (6)
